Glycine biosynthesis in Bradyrhizobium canariense

Class: Amino-acid biosynthesis. Proteins placed by automatic annotation (unreviewed entries).

Sub-pathway: glycine from L-serine
Step 1 of 1: glycine hydroxymethyltransferase (EC 2.1.2.1). Genes: glyA (SAMN05444158_0928, A0A1H1P8X2)
  (6R)-5,10-methylene-5,6,7,8-tetrahydrofolate + glycine + H2O = (6S)-5,6,7,8-tetrahydrofolate + L-serine [RHEA:15481]
